FAD biosynthesis in Symbiobacterium thermophilum IAM 14863

Class: Cofactor biosynthesis. Proteins placed by automatic annotation (unreviewed entries).

Sub-pathway: FAD from FMN
Step 1 of 1: FAD synthase (EC 2.7.7.2); riboflavin kinase (EC 2.7.1.26). Genes: STH1526 (Q67P82)
  FMN + ATP + H(+) = FAD + diphosphate [RHEA:17237]
  riboflavin + ATP = FMN + ADP + H(+) [RHEA:14357]
